Fructose and mannose metabolism in Actinoplanes missouriensis 431
Subsystem of EMBL GEMs Actinoplanes missouriensis 431, a genome-scale metabolic model of Actinoplanes missouriensis 431. It holds 4 reactions and 3 genes.
The model file names no subsystems; reactions are grouped by the subsystem or pathway that their identifiers have in BiGG, VMH, KEGG or MetaCyc, so a group may be only a fragment of its pathway.

1. D Fructose 1 phosphate D glyceraldehyde 3 phosphate lyase, EC 4.1.2.13
   D-Fructose 1-phosphate <-> Dihydroxyacetone phosphate + D-Glyceraldehyde  (cytosol)

2. Mannose 1 phosphate guanylyltransferase, EC 2.7.7.13
   GTP + H+ + D-Mannose 1-phosphate -> GDP-D-mannose + Diphosphate  (cytosol)
   Genes: WP_014441543.1 or WP_014448118.1

3. L-rhamnose transport via proton symport
   H+ [extracellular space] + L-Rhamnose [extracellular space] -> H+ [cytosol] + L-Rhamnose [cytosol]

4. D sorbitol dehydrogenase  D fructose producing, EC 1.1.1.15
   NAD+ + D-Sorbitol -> D-Fructose + H+ + NADH  (cytosol)
   Genes: WP_014446219.1

Genes: WP_014441543.1, WP_014448118.1, WP_014446219.1